DNA damage response > base excision repair (BER) > oxoguanine DNA glycosylase (OGG1)
Miscanthus sinensis, MapMan bin assignment (PLAZA 5.0)

Identifier: 14.5.2
Parent bin: DNA damage response > base excision repair (BER)

Genes assigned to this bin (1):
- Misin08G162200
